Inositol phosphate metabolism - Ktedonobacteria bacterium brp13
KEGG pathway kbb00562
Organism: Ktedonobacteria bacterium brp13 (Prokaryotes > Bacteria > Chloroflexota > unclassified Ktedonobacteria)
The steps and any description are KEGG's general ones. This genome's genes are matched to them by orthology.
Class: Metabolism > Carbohydrate metabolism

Reactions
  1D-myo-Inositol 3-phosphate => myo-Inositol. 1D-myo-Inositol 3-phosphate + H2O <=> myo-Inositol + Orthophosphate (R01187, EC 3.1.3.25). Catalysed by myo-inositol-1(or 4)-monophosphatase: ccbrp13_69050.
  1-Phosphatidyl-D-myo-inositol => Inositol 1-phosphate. 1-Phosphatidyl-D-myo-inositol + H2O <=> Inositol 1-phosphate + 1,2-Diacyl-sn-glycerol (R03332, EC 3.1.4.3). Catalysed by phospholipase C: plcC (ccbrp13_35790).
  Inositol 1-phosphate => myo-Inositol. Inositol 1-phosphate + H2O <=> myo-Inositol + Orthophosphate (R01185, EC 3.1.3.25). Catalysed by myo-inositol-1(or 4)-monophosphatase: ccbrp13_69050.
  Glycerone phosphate => D-Glyceraldehyde 3-phosphate. D-Glyceraldehyde 3-phosphate <=> Glycerone phosphate (R01015, EC 5.3.1.1). Catalysed by triosephosphate isomerase (TIM): tpiA (ccbrp13_45610).
  myo-Inositol 4-phosphate => myo-Inositol. myo-Inositol 4-phosphate + H2O <=> myo-Inositol + Orthophosphate (R01186, EC 3.1.3.25). Catalysed by myo-inositol-1(or 4)-monophosphatase: ccbrp13_69050.
  D-Glucose 6-phosphate <=> 1D-myo-Inositol 3-phosphate (R07324, EC 5.5.1.4). Catalysed by myo-inositol-1-phosphate synthase: ccbrp13_37940.

Other genes on the map
  ccbrp13_10010: acid phosphatase [K21302; EC 3.1.3.64]
